Organism: Companilactobacillus kimchiensis. Proteins placed by automatic annotation (unreviewed entries).

Member: tRNA uracil 4-sulfurtransferase (EC 2.8.1.4). Genes: thiI (IV57_GL001908, A0A0R2LEK9)
  [ThiI sulfur-carrier protein]-S-sulfanyl-L-cysteine + a uridine in tRNA + 2 reduced [2Fe-2S]-[ferredoxin] + ATP + H(+) = [ThiI sulfur-carrier protein]-L-cysteine + a 4-thiouridine in tRNA + 2 oxidized [2Fe-2S]-[ferredoxin] + AMP + diphosphate [RHEA:24176]
  [ThiS sulfur-carrier protein]-C-terminal Gly-Gly-AMP + S-sulfanyl-L-cysteinyl-[cysteine desulfurase] + AH2 = [ThiS sulfur-carrier protein]-C-terminal-Gly-aminoethanethioate + L-cysteinyl-[cysteine desulfurase] + A + AMP + 2 H(+) [RHEA:43340]

Pathway: thiamine diphosphate biosynthesis (cofactor biosynthesis) in Companilactobacillus kimchiensis.
